Halopseudomonas aestusnigri GOM5
================================

Carbohydrate-active enzymes of this genome, by CAZy family (locus or protein name [GenBank protein]).
Taxonomy ID: 857252
Lineage: cellular organisms; Bacteria; Pseudomonadati; Pseudomonadota; Gammaproteobacteria; Pseudomonadales; Pseudomonadaceae; Halopseudomonas; Halopseudomonas pertucinogena group
Glycoside Hydrolases (GH) in 11 proteins; GlycosylTransferases (GT) in 21 proteins; Carbohydrate Esterases (CE) in 3 proteins; Carbohydrate-Binding Modules (CBM) in 4 proteins

GH3
  LO767_05260 (NagZ) [UGV32653.1]
GH23
  LO767_05190 [UGV31887.1]
  LO767_03930 [UGV31661.1]
  LO767_12500 (MltF) [UGV29819.1]
GH23+CBM50+CBM50+CBM50
  LO767_05070 [UGV31863.1]
GH73
  LO767_04605 (FlgJ) [UGV31778.1]
GH103
  LO767_11315 [UGV29607.1]
  LO767_11345 (MltB) [UGV32716.1]
GH104
  LO767_00140 [UGV30971.1]
GHnc
  LO767_05480 (MltG) [UGV32662.1]
  LO767_11340 [UGV32715.1]
GT2
  LO767_03050 [UGV31502.1]
  LO767_10065 [UGV29379.1]
  LO767_03030 [UGV31498.1]
  LO767_04825 [UGV31816.1]
  LO767_10370 [UGV29435.1]
GT4
  LO767_03000 [UGV31492.1]
  LO767_04865 [UGV31824.1]
  LO767_02070 [UGV31323.1]
  LO767_03045 [UGV31501.1]
GT9
  LO767_02995 (WaaC) [UGV31491.1]
  LO767_02990 (WaaF) [UGV31490.1]
GT19
  LO767_11805 (LpxB) [UGV29693.1]
GT20
  LO767_04965 (GgpS) [UGV31844.1]
GT28
  LO767_02520 (MurG) [UGV31404.1]
GT30
  LO767_11740 (WaaA) [UGV29682.1]
GT51
  LO767_00745 [UGV31077.1]
  LO767_15515 (MtgA) [UGV30345.1]
  LO767_13270 (MrcB) [UGV29956.1]
GT119
  LO767_02515 (FtsW) [UGV31403.1]
  LO767_11350 (RodA) [UGV29612.1]
GTnc
  LO767_04850 [UGV31821.1]
CE4
  LO767_15940 (PuuE) [UGV30426.1]
  LO767_17060 (PuuE) [UGV30641.1]
CE11
  LO767_02550 (LpxC) [UGV31409.1]
CBM50
  LO767_11605 [UGV29658.1]
  LO767_10660 [UGV29484.1]
  LO767_16655 [UGV30561.1]